Mycobacteroides abscessus subsp. massiliense FLAC047

Carbohydrate-active enzymes of this genome, by CAZy family (locus or protein name [GenBank protein]).
Taxonomy ID: 1962118
Lineage: cellular organisms; Bacteria; Bacillati; Actinomycetota; Actinomycetes; Mycobacteriales; Mycobacteriaceae; Mycobacteroides; Mycobacteroides abscessus
Glycoside Hydrolases (GH) in 27 proteins; GlycosylTransferases (GT) in 45 proteins; Carbohydrate Esterases (CE) in 16 proteins; Carbohydrate-Binding Modules (CBM) in 5 proteins

GH1
  CAK77_15885 [ARQ65416.1]
GH3
  CAK77_22230 [ARQ66532.1]
GH6
  CAK77_23800 [ARQ66816.1]
GH13
  CAK77_07890 [ARQ64031.1]
  CAK77_07380 [ARQ67089.1]
GH15
  CAK77_02995 [ARQ63180.1]
  CAK77_08375 [ARQ64108.1]
GH16
  CAK77_08835 [ARQ67122.1]
  CAK77_23610 [ARQ67421.1]
GH27
  CAK77_21650 [ARQ66430.1]
GH38
  CAK77_21185 [ARQ66347.1]
GH57
  CAK77_16735 [ARQ65564.1]
GH63
  CAK77_24200 [ARQ66885.1]
GH76
  CAK77_21395 [ARQ66385.1]
GH183
  CAK77_17215 [ARQ65651.1]
  CAK77_01745 [ARQ62960.1]
GH184
  CAK77_01895 [ARQ62986.1]
GHnc
  CAK77_06840 [ARQ63849.1]
  CAK77_20440 [ARQ67366.1]
  CAK77_05765 [ARQ63662.1]
  CAK77_04400 [ARQ63423.1]
  CAK77_08155 [ARQ64069.1]
  CAK77_07600 [ARQ63985.1]
  CAK77_23825 [ARQ66818.1]
  CAK77_23920 [ARQ66834.1]
GT1
  CAK77_15245 [ARQ65301.1]
  CAK77_23380 [ARQ66742.1]
  CAK77_20585 [ARQ66242.1]
  CAK77_20610 [ARQ66246.1]
  CAK77_23375 [ARQ66741.1]
  CAK77_23330 (fragment) [ARQ66733.1]
  CAK77_23335 (fragment) [ARQ66734.1]
  CAK77_20570 [ARQ66239.1]
GT2
  CAK77_02635 [ARQ63119.1]
  CAK77_17970 [ARQ65782.1]
  CAK77_04545 [ARQ67030.1]
  CAK77_01175 [ARQ62864.1]
  CAK77_01020 [ARQ62835.1]
  CAK77_10745 [ARQ64522.1]
  CAK77_19120 [ARQ65991.1]
GT4
  CAK77_19690 [ARQ66087.1]
  CAK77_14160 [ARQ65121.1]
  CAK77_05110 [ARQ63545.1]
  CAK77_05090 [ARQ63541.1]
  CAK77_05115 [ARQ63546.1]
  CAK77_16740 [ARQ65565.1]
  CAK77_20325 [ARQ66198.1]
  CAK77_09600 [ARQ64325.1]
  CAK77_10620 [ARQ64500.1]
  CAK77_06770 [ARQ63835.1]
  CAK77_22310 [ARQ66545.1]
GT20
  CAK77_20775 [ARQ66276.1]
GT28
  CAK77_09750 [ARQ64351.1]
GT35
  CAK77_08910 [ARQ64205.1]
  CAK77_07385 [ARQ63947.1]
GT39
  CAK77_05555 [ARQ63625.1]
GT51
  CAK77_24105 [ARQ66867.1]
  CAK77_02265 [ARQ63053.1]
GT53
  CAK77_01095 [ARQ62850.1]
  CAK77_01090 [ARQ62849.1]
  CAK77_01110 [ARQ62853.1]
GT81
  CAK77_06745 [ARQ63831.1]
GT85
  CAK77_01115 [ARQ62854.1]
GT87
  CAK77_09645 [ARQ64333.1]
  CAK77_00640 [ARQ62767.1]
  CAK77_06530 [ARQ63794.1]
  CAK77_01430 [ARQ62905.1]
GT89
  CAK77_01035 [ARQ62838.1]
GT119
  CAK77_09745 [ARQ64350.1]
  CAK77_00340 [ARQ62714.1]
CE1
  CAK77_01045 [ARQ62840.1]
  CAK77_01050 [ARQ62841.1]
  CAK77_01040 [ARQ62839.1]
CE4
  CAK77_06215 [ARQ63742.1]
  CAK77_14640 [ARQ65198.1]
  CAK77_00195 [ARQ62692.1]
CE5
  CAK77_18780 [ARQ65925.1]
  CAK77_18770 [ARQ65923.1]
  CAK77_21970 [ARQ67396.1]
  CAK77_16290 [ARQ67283.1]
  CAK77_18785 [ARQ65926.1]
  CAK77_19010 [ARQ65970.1]
CE9
  CAK77_01825 [ARQ62976.1]
CE14
  CAK77_20115 [ARQ67355.1]
  CAK77_06035 [ARQ63710.1]
  CAK77_06590 [ARQ63805.1]
CBM2
  CAK77_12400 [ARQ64807.1]
CBM48+GH13
  CAK77_13190 [ARQ64942.1]
  CAK77_07375 [ARQ63946.1]
CBM50
  CAK77_11550 [ARQ64664.1]
CBM50+CBM50
  CAK77_23925 [ARQ66835.1]